Vitamins and Cofactor Biosynthesis in Demequina globuliformis NBRC 106266
Subsystem of EMBL GEMs Demequina globuliformis NBRC 106266, a genome-scale metabolic model of Demequina globuliformis NBRC 106266. It holds 3 reactions and 3 genes.
The model file names no subsystems; reactions are grouped by the subsystem or pathway that their identifiers have in BiGG, VMH, KEGG or MetaCyc, so a group may be only a fragment of its pathway.

- 2-C-methyl-D-erythritol 2,4-cyclodiphosphate + H+ + Ferredoxin (reduced form 4:2) -> 1-hydroxy-2-methyl-2-(E)-butenyl 4-diphosphate + H2O + Ferredoxin (oxidized form 4:2) in the cytosol. 2C-methyl-D-erythritol 2,4 cyclodiphosphate dehydratase, encoded by WP_062076492.1.
- D-4'-Phosphopantothenate + CTP + L-Cysteine -> N-((R)-4-Phosphopantothenoyl)-L-cysteine + CDP + H+ + Phosphate in the cytosol. Phosphopantothenate-cysteine ligase (EC 6.3.2.5), encoded by WP_062078857.1.
- 3 FAD + Protoporphyrinogen IX -> 3 FADH2 + Protoporphyrin in the cytosol. Protoporphyrinogen oxidase (anaerobic, FAD), encoded by WP_083966782.1.

Genes: WP_062076492.1, WP_062078857.1, WP_083966782.1